A KEGG organism pathway
Organism: Camelus bactrianus (Bactrian camel) (Eukaryotes > Animals > Mammals > Artiodactyla)
The steps and any description are KEGG's general ones. This genome's genes are matched to them by orthology.

[Genes]
* EEF1A1 (105064770): elongation factor 1-alpha 1 [K03231]
* EEF1A2 (105068467): elongation factor 1-alpha 2 [K03231]
* SENP2 (105072318): sentrin-specific protease 2 isoform X1 [K03345; EC 3.4.22.68]
* NMD3 (105066657): 60S ribosomal export protein NMD3 [K07562]
* RAN (105063738): GTP-binding nuclear protein Ran [K07936]
* 105073991: LOW QUALITY PROTEIN: GTP-binding nuclear protein Ran-like [K07936]
* 105076013: LOW QUALITY PROTEIN: GTP-binding nuclear protein Ran-like [K07936]
* TPR (105083424): nucleoprotein TPR [K09291]
* UBE2I (105064890): ubiquitin-conjugating enzyme E2 I [K10577]
* SUMO2 (105065661): small ubiquitin-related modifier 2 [K12160]
* SUMO3 (105078001): small ubiquitin-related modifier 3 [K12160]
* SUMO1 (105082290): small ubiquitin-related modifier 1 [K12160]
* RGPD4 (105072245): E3 SUMO-protein ligase RanBP2 [K12172; EC 2.3.2.-]
* DDX39B (105074079): spliceosome RNA helicase DDX39B [K12812; EC 5.6.2.7]
* ACIN1 (105068839): apoptotic chromatin condensation inducer in the nucleus [K12875]
* RBM8A (105079480): RNA-binding protein 8A isoform X1 [K12876]
* MAGOHB (105062214): protein mago nashi homolog 2 [K12877]
* MAGOH (105066437): protein mago nashi homolog [K12877]
* THOC1 (105071462): THO complex subunit 1 [K12878]
* THOC2 (105075944): LOW QUALITY PROTEIN: THO complex subunit 2 [K12879]
* THOC3 (105062062): THO complex subunit 3 [K12880]
* ALYREF (105065552): THO complex subunit 4 [K12881]
* NCBP1 (105067550): nuclear cap-binding protein subunit 1 [K12882]
* NCBP2 (105072381): nuclear cap-binding protein subunit 2 isoform X1 [K12883]
* EIF4A3 (105065581): eukaryotic initiation factor 4A-III [K13025; EC 5.6.2.7]
* PNN (105078467): pinin [K13114]
* SNUPN (105069173): snurportin-1 [K13151]
* SRRM1 (105063498): serine\/arginine repetitive matrix protein 1 isoform X1 [K13171]
* THOC5 (105066061): THO complex subunit 5 homolog isoform X1 [K13174]
* THOC6 (105064821): THO complex subunit 6 homolog [K13175]
* THOC7 (105066570): THO complex subunit 7 homolog [K13176]
* SEC13 (105067458): protein SEC13 homolog [K14004]
* NXF3 (105063237): nuclear RNA export factor [K14284]
* NXF1 (105070147): nuclear RNA export factor [K14284]
* 105080937: nuclear RNA export factor [K14284]
* NXT2 (105061967): NTF2-related export protein 1/2 [K14285]
* 105069392: NTF2-related export protein 1/2 [K14285]
* NXT1 (105083176): NTF2-related export protein 1/2 [K14285]
* XPOT (105081361): exportin-T [K14288]
* XPO5 (105083807): exportin-5 isoform X1 [K14289]
* XPO1 (105066538): exportin-1 [K14290]
* PHAX (105082074): phosphorylated adapter RNA export protein [K14291]
* KPNB1 (105073293): importin subunit beta-1 [K14293]
* PYM1 (105075913): partner of Y14 and mago [K14294]
* NUP50 (105073029): nuclear pore complex protein Nup50 [K14295]
* NUP153 (105061591): nuclear pore complex protein Nup153 [K14296]
* NUP98 (105083276): nuclear pore complex protein Nup98-Nup96 isoform X1 [K14297]
* RAE1 (105071817): mRNA export factor [K14298]
* SEH1L (105071449): nucleoporin SEH1 isoform X1 [K14299]
* NUP133 (105075092): nuclear pore complex protein Nup133 [K14300]
* NUP107 (105081340): LOW QUALITY PROTEIN: nuclear pore complex protein Nup107 [K14301]
* NUP37 (105075049): nucleoporin Nup37 [K14302]
* NUP160 (105076434): LOW QUALITY PROTEIN: nuclear pore complex protein Nup160 [K14303]
* NUP85 (105065660): nuclear pore complex protein Nup85 isoform X1 [K14304]
* NUP43 (105077314): nucleoporin Nup43 [K14305]
* NUP62CL (105061990): nuclear pore complex protein Nup62 [K14306]
* NUP62 (105062653): nuclear pore complex protein Nup62 [K14306]
* NUP58 (105066264): nucleoporin p58/p45 [K14307]
* NUP54 (105080359): nuclear pore complex protein Nup54 [K14308]
* NUP93 (105078698): nuclear pore complex protein Nup93 [K14309]
* NUP205 (105063201): nuclear pore complex protein Nup205 [K14310]
* NUP188 (105066016): nuclear pore complex protein Nup188 [K14311]
* NUP155 (105070591): nuclear pore complex protein Nup155 [K14312]
* NUP35 (105072907): nuclear pore complex protein Nup53 [K14313]
* NUP210 (105067582): nuclear pore complex protein Nup210 [K14314]
* NUP210L (105068193): nuclear pore complex protein Nup210 [K14314]
* NDC1 (105066435): nucleoporin NDC1 [K14315]
* 105065832: nuclear pore complex protein Nup121 [K14316]
* POM121C (105082718): nuclear pore complex protein Nup121 [K14316]
* POM121L2 (105084132): nuclear pore complex protein Nup121 [K14316]
* NUP214 (105069702): nuclear pore complex protein Nup214 [K14317]
* NUP88 (105068713): nuclear pore complex protein Nup88 [K14318]
* RANGAP1 (105073081): Ran GTPase-activating protein 1 [K14319]
* AAAS (105076282): aladin [K14320]
* NUP42 (105079805): nucleoporin-like protein 2 [K14321]
* CASC3 (105073244): protein CASC3 [K14323]
* SAP18 (105066276): histone deacetylase complex subunit SAP18 [K14324]
* RNPS1 (105064843): RNA-binding protein with serine-rich domain 1 [K14325]
* UPF1 (105082686): regulator of nonsense transcripts 1 [K14326; EC 5.6.2.5, 5.6.2.3]
* UPF2 (105070005): regulator of nonsense transcripts 2 [K14327]
* UPF3B (105062966): regulator of nonsense transcripts 3 [K14328]
* UPF3A (105066908): regulator of nonsense transcripts 3 [K14328]
* KPNA6 (105066777): importin subunit alpha-7 isoform X1 [K15042]
* KPNA5 (105077162): importin subunit alpha-6 [K15042]
* KPNA2 (105063952): importin subunit alpha-1 [K15043]
* KPNA7 (105077214): importin subunit alpha-8 [K15043]
* TNPO3 (105063093): transportin-3 [K15436]
* CSE1L (105071868): exportin-2 [K18423]
* XPO7 (105068994): exportin-7 [K18460]
* 105073671: ATP-dependent RNA helicase DDX19A-like [K18655; EC 5.6.2.7]
* DDX19B (105073681): ATP-dependent RNA helicase DDX19B [K18655; EC 5.6.2.7]
* GLE1 (105065990): nucleoporin GLE1 [K18723]
* TNPO2 (105068340): transportin-2 [K18727]
* TNPO1 (105064389): transportin-1 [K18752]
* IPO8 (105068284): importin-8 [K18755]
* IPO4 (105068804): importin-4 [K20221]
* IPO5 (105072666): importin-5 [K20222]
* IPO7 (105076640): importin-7 [K20223]
* IPO9 (105069999): importin-9 [K20224]
* TMEM33 (105074932): transmembrane protein 33 [K20724]
* KPNA3 (105066154): importin subunit alpha-4/3 [K23583]
* KPNA4 (105066653): importin subunit alpha-4/3 [K23583]
* KPNA1 (105081625): importin subunit alpha-5 [K23940]
* AHCTF1 (105083709): protein ELYS [K25129]
* IPO11 (105077777): importin-11 [K25201]
* XPO4 (105066328): exportin-4 [K25203]
* XPO6 (105073651): exportin-6 [K25204]

This pathway is Nucleocytoplasmic transport - Camelus bactrianus (Bactrian camel).
KEGG pathway cbai03013
Class: Genetic Information Processing > Translation
